# Chromatin organisation > nucleosome remodeling > other chromatin remodeling activities > SSO1653-like group

Organism: Miscanthus sinensis
Source: MapMan bin assignment (PLAZA 5.0)

Chromatin organisation > nucleosome remodeling > other chromatin remodeling activities > SSO1653-like group > chromatin remodeling factor (SHPRH) (2):
- Misin03G348100
- Misin06G414700

Chromatin organisation > nucleosome remodeling > other chromatin remodeling activities > SSO1653-like group > chromatin remodeling factor (Mot1) (2):
Misin17G265900, Misin16G251100

Chromatin organisation > nucleosome remodeling > other chromatin remodeling activities > SSO1653-like group > chromatin remodeling factor (ERCC6) (5):
- Misin02G164200
- MisinT004100
- MisinT000800
- Misin05G093700
- Misin01G173000

Identifier: 12.4.8.2
Parent bin: Chromatin organisation > nucleosome remodeling > other chromatin remodeling activities
Child terms with annotated genes: Chromatin organisation > nucleosome remodeling > other chromatin remodeling activities > SSO1653-like group > chromatin remodeling factor (SHPRH) (2); Chromatin organisation > nucleosome remodeling > other chromatin remodeling activities > SSO1653-like group > chromatin remodeling factor (Mot1) (2); Chromatin organisation > nucleosome remodeling > other chromatin remodeling activities > SSO1653-like group > chromatin remodeling factor (ERCC6) (5)
